Redox homeostasis > enzymatic reactive oxygen scavenging > glutathione peroxidase
Marchantia polymorpha, MapMan bin assignment (PLAZA 5.0)

Identifier: 10.2.3
Parent bin: Redox homeostasis > enzymatic reactive oxygen scavenging

Genes assigned to this bin (2):
- Mapoly0080s0085
- Mapoly0023s0153
